L-methionine biosynthesis via de novo pathway in Camelus dromedarius

Class: Amino-acid biosynthesis. Proteins placed by automatic annotation (unreviewed entries).

Sub-pathway: L-methionine from L-homocysteine (BhmT route)
Step 1 of 1: betaine--homocysteine S-methyltransferase (EC 2.1.1.5). Genes: Cadr_000004334 (A0A5N4EBJ9)
  L-homocysteine + glycine betaine = N,N-dimethylglycine + L-methionine [RHEA:22336]
